Cofactor and Prosthetic Group Biosynthesis in Candidatus Protochlamydia naegleriophila KNic
Subsystem of EMBL GEMs Candidatus Protochlamydia naegleriophila KNic, a genome-scale metabolic model of Candidatus Protochlamydia naegleriophila KNic. It holds 100 reactions and 75 genes.
The model file names no subsystems; reactions are grouped by the subsystem or pathway that their identifiers have in BiGG, VMH, KEGG or MetaCyc, so a group may be only a fragment of its pathway.

reaction | equation | compartment | EC | gene rule | PMID
Acyl-carrier protein synthase | Apoprotein + CoA → Acyl carrier protein + H+ + Adenosine 3',5'-bisphosphate | cytosol | 2.7.8.7 | WP_032125406.1 | -
4-amino-4-deoxychorismate synthase | Chorismate + L-Glutamine → 4-amino-4-deoxychorismate + L-Glutamate | cytosol | 2.6.1.85 | WP_032125903.1 and WP_079992772.1 | -
4-aminobenzoate synthase | 4-amino-4-deoxychorismate → 4-Aminobenzoate + H+ + Pyruvate | cytosol | 4.1.3.38 | WP_079992773.1 | -
Dihydropteroate synthase | 4-Aminobenzoate + 6-hydroxymethyl-dihydropterin pyrophosphate → Dihydropteroate + Diphosphate | cytosol | 2.5.1.15 | WP_079992952.1 | -
Dihydrofolate synthase | ATP + Dihydropteroate + L-Glutamate → ADP + 7,8-Dihydrofolate + H+ + Phosphate | cytosol | 6.3.2.17 | WP_059061352.1 or WP_079992952.1 | -
Dihydrofolate reductase | 7,8-Dihydrofolate + H+ + NADPH ⇌ NADP+ + 5,6,7,8-Tetrahydrofolate | cytosol | 1.5.1.3 | WP_059060744.1 | -
1-deoxy-D-xylulose 5-phosphate synthase | Glyceraldehyde 3-phosphate + H+ + Pyruvate → CO2 + 1-deoxy-D-xylulose 5-phosphate | cytosol | 2.2.1.7 | WP_059060610.1 | -
1-deoxy-D-xylulose reductoisomerase | 1-deoxy-D-xylulose 5-phosphate + H+ + NADPH → 2-C-methyl-D-erythritol 4-phosphate + NADP+ | cytosol | 1.1.1.267 | WP_059059839.1 | -
2-C-methyl-D-erythritol 4-phosphate cytidylyltransferase | 2-C-methyl-D-erythritol 4-phosphate + CTP + H+ → 4-(cytidine 5'-diphospho)-2-C-methyl-D-erythritol + Diphosphate | cytosol | 2.7.7.60 | - | -
4-(cytidine 5'-diphospho)-2-C-methyl-D-erythritol kinase | 4-(cytidine 5'-diphospho)-2-C-methyl-D-erythritol + ATP → 2-phospho-4-(cytidine 5'-diphospho)-2-C-methyl-D-erythritol + ADP + H+ | cytosol | 2.7.1.148 | - | -
2-C-methyl-D-erythritol 2,4-cyclodiphosphate synthase | 2-phospho-4-(cytidine 5'-diphospho)-2-C-methyl-D-erythritol → 2-C-methyl-D-erythritol 2,4-cyclodiphosphate + CMP | cytosol | 4.6.1.12 | WP_051981834.1 | -
Pyridoxine 5'-phosphate synthase | 1-deoxy-D-xylulose 5-phosphate + NAD+ + O-Phospho-4-hydroxy-L-threonine → CO2 + H+ + 2 H2O + NADH + Pyridoxine 5'-phosphate + Phosphate | cytosol | - | - | -
Pyridoxine 5'-phosphate oxidase | O2 + Pyridoxine 5'-phosphate → Hydrogen peroxide + Pyridoxal 5'-phosphate | cytosol | 1.4.3.5 | WP_059059574.1 or WP_059059807.1 | -
D-alanine transaminase | D-Alanine + Pyridoxal 5'-phosphate → Pyridoxamine 5'-phosphate + Pyruvate | cytosol | - | WP_059061725.1 | -
Hypothetical enyme | H2O + Pyridoxamine 5'-phosphate → Phosphate + Pyridoxamine | cytosol | 3.1.3.74 | - | -
Pyridoxamine 5'-phosphate oxidase | H2O + O2 + Pyridoxamine 5'-phosphate → Hydrogen peroxide + Ammonium + Pyridoxal 5'-phosphate | cytosol | 1.4.3.5 | WP_059059574.1 or WP_059059807.1 | -
Alanine transaminase | L-Alanine + Pyridoxal 5'-phosphate → Pyridoxamine 5'-phosphate + Pyruvate | cytosol | - | WP_059061725.1 | -
Pyridoxal 5-phosphate phosphatase | H2O + Pyridoxal 5'-phosphate → Phosphate + Pyridoxal | cytosol | 3.1.3.74 | WP_079992792.1 | -
Pyridoxal kinase | ATP + Pyridoxal → ADP + H+ + Pyridoxal 5'-phosphate | cytosol | 2.7.1.35 | - | -
Pyridoxine 5-phosphate phosphatase | H2O + Pyridoxine 5'-phosphate → Phosphate + Pyridoxine | cytosol | 3.1.3.74 | WP_079992792.1 | -
Glutamyl-tRNA synthetase | ATP + L-Glutamate + TRNA (Glu) → AMP + L-Glutamyl-tRNA(Glu) + Diphosphate | cytosol | 6.1.1.24 | WP_079992750.1 | -
Glutamyl-tRNA reductase | L-Glutamyl-tRNA(Glu) + H+ + NADPH → L-Glutamate 1-semialdehyde + NADP+ + TRNA (Glu) | cytosol | 1.2.1.70 | WP_059059967.1 | -
Glutamate-1-semialdehyde aminotransferase | L-Glutamate 1-semialdehyde ⇌ 5-Amino-4-oxopentanoate | cytosol | 5.4.3.8 | WP_059060533.1 | -
Porphobilinogen synthase | 2 5-Amino-4-oxopentanoate → H+ + 2 H2O + Porphobilinogen | cytosol | 4.2.1.24 | WP_079992741.1 | -
Hydroxymethylbilane synthase | H2O + 4 Porphobilinogen → Hydroxymethylbilane + 4 Ammonium | cytosol | 4.3.1.8 | WP_079992900.1 | -
Uroporphyrinogen-III synthase | Hydroxymethylbilane → H2O + Uroporphyrinogen III | cytosol | 4.2.1.75 | - | -
Uroporphyrinogen decarboxylase (uroporphyrinogen III) | 4 H+ + Uroporphyrinogen III → 4 CO2 + Coproporphyrinogen III | cytosol | 4.1.1.37 | WP_059062429.1 | -
Coproporphyrinogen oxidase (O2 required) | Coproporphyrinogen III + 2 H+ + O2 → 2 CO2 + 2 H2O + Protoporphyrinogen IX | cytosol | 1.3.3.3 | WP_059059536.1 or WP_059060414.1 | -
Protoporphyrinogen oxidase (aerobic) | 1.5 O2 + Protoporphyrinogen IX → 3 H2O + Protoporphyrin | cytosol | 1.3.3.4 | WP_059061165.1 | -
Ferrochelatase | Fe2+ + Protoporphyrin → 2 H+ + Protoheme | cytosol | 4.99.1.1 | WP_059060690.1 | -
Heme O synthase | Farnesyl diphosphate + H2O + Protoheme → Heme O + Diphosphate | cytosol | 2.5.1.- | WP_059060288.1 | -
Oxygen Independent coproporphyrinogen-III oxidase | 2 S-Adenosyl-L-methionine + Coproporphyrinogen III → 2 CO2 + 2 5'-Deoxyadenosine + 2 L-Methionine + Protoporphyrinogen IX | cytosol | 1.3.99.22 | WP_059060414.1 | -
5'-deoxyadenosine nuclosidase | 5'-Deoxyadenosine + H2O → 5'-deoxyribose + Adenine | cytosol | - | - | -
O-Phospho-4-hydroxy-L-threonine:2-oxoglutarate aminotransferase | L-Glutamate + 2-Oxo-3-hydroxy-4-phosphobutanoate ⇌ 2-Oxoglutarate + O-Phospho-4-hydroxy-L-threonine | cytosol | 2.6.1.52 | - | -
S-adenosylmethione:2-demethylmenaquinone methyltransferase | 2-Demethylmenaquinone 8 + S-Adenosyl-L-methionine → S-Adenosyl-L-homocysteine + H+ + Menaquinone 8 | cytosol | - | WP_059060462.1 | -
L-aspartate oxidase | L-Aspartate + Fumarate → H+ + Iminoaspartate + Succinate | cytosol | 1.5.99 | - | -
Quinolinate synthase | Dihydroxyacetone phosphate + Iminoaspartate → 2 H2O + Phosphate + Quinolinate | cytosol | 2.5.1.72 | - | -
Nicotinate-nucleotide diphosphorylase (carboxylating) | 2 H+ + 5-Phospho-alpha-D-ribose 1-diphosphate + Quinolinate → CO2 + Nicotinate D-ribonucleotide + Diphosphate | cytosol | 2.4.2.19 | - | -
Biotin synthase (ala-L producing) | L-Cysteine + Dethiobiotin → L-Alanine + Biotin + 2 H+ | cytosol | - | WP_059061566.1 | -
Biotin synthase | Dethiobiotin + 2 Sulfur ⇌ Biotin + Hydrogen sulfide | cytosol | 2.8.1.6 | - | -
Biotin synthase | S-Adenosyl-L-methionine + Dethiobiotin + Sulfur → Biotin + 5'-Deoxyadenosine + H+ + L-Methionine | cytosol | 2.8.1.6 | WP_059061566.1 | -
3,4-Dihydroxy-2-butanone-4-phosphate synthase | D-Ribulose 5-phosphate → 3,4-dihydroxy-2-butanone 4-phosphate + Formate + H+ | cytosol | 4.1.99.12 | WP_059060951.1 | -
Riboflavin synthase | 4-(1-D-Ribitylamino)-5-aminouracil + 3,4-dihydroxy-2-butanone 4-phosphate → 6,7-Dimethyl-8-(1-D-ribityl)lumazine + 2 H2O + Phosphate | cytosol | 2.5.1.78 | WP_059060952.1 | -
Riboflavin synthase | 2 6,7-Dimethyl-8-(1-D-ribityl)lumazine → 4-(1-D-Ribitylamino)-5-aminouracil + Riboflavin | cytosol | 2.5.1.9 | WP_032125626.1 or WP_059060952.1 | -
Riboflavin kinase | ATP + Riboflavin → ADP + FMN + H+ | cytosol | 2.7.1.26 | WP_059061141.1 | -
FMN adenylyltransferase | ATP + FMN + H+ → FAD + Diphosphate | cytosol | 2.7.7.2 | WP_059061141.1 | -
FMN reductase | FMN + H+ + NADH → Reduced FMN + NAD+ | cytosol | 1.5.1.42 | WP_059061067.1 | -
1-hydroxy-2-methyl-2-(E)-butenyl 4-diphosphate reductase (dmpp) | H+ + 1-hydroxy-2-methyl-2-(E)-butenyl 4-diphosphate + NADH → Dimethylallyl diphosphate + H2O + NAD+ | cytosol | 1.17.1.2 | WP_032125315.1 or WP_032125701.1 | -
Dimethylallyltranstransferase | Dimethylallyl diphosphate + Isopentenyl diphosphate → Geranyl diphosphate + Diphosphate | cytosol | 2.5.1.1 | WP_051981795.1 or WP_051981936.1 | -
Geranyltranstransferase | Geranyl diphosphate + Isopentenyl diphosphate → Farnesyl diphosphate + Diphosphate | cytosol | 2.5.1.10 | WP_051981795.1 or WP_051981936.1 | -
Octaprenyl pyrophosphate synthase | Farnesyl diphosphate + 5 Isopentenyl diphosphate → All-trans-Octaprenyl diphosphate + 5 Diphosphate | cytosol | 2.5.1.90 | - | -
1,4-dihydroxy-2-naphthoate octaprenyltransferase | 1,4-Dihydroxy-2-naphthoate + H+ + All-trans-Octaprenyl diphosphate → 2-Demethylmenaquinol 8 + CO2 + Diphosphate | cytosol | 2.5.1.74 | WP_059060453.1 | -
S-adenosylmethione:2-demthylmenaquinole methyltransferase (menaquinone 8) | 2-Demethylmenaquinol 8 + S-Adenosyl-L-methionine → S-Adenosyl-L-homocysteine + H+ + Menaquinol 8 | cytosol | 2.1.1.163 | WP_059060462.1 | -
Undecaprenyl diphosphate synthase | Farnesyl diphosphate + 8 Isopentenyl diphosphate → 8 Diphosphate + Undecaprenyl diphosphate | cytosol | 2.5.1, 2.5.1.31, 2.5.1. | WP_079992766.1 | -
Erythrose 4-phosphate dehydrogenase | D-Erythrose 4-phosphate + H2O + NAD+ ⇌ 4-Phospho-D-erythronate + 2 H+ + NADH | cytosol | 1.2.1.72 | WP_032124341.1 | -
Erythronate 4-phosphate (4per) dehydrogenase | 4-Phospho-D-erythronate + NAD+ ⇌ H+ + NADH + 2-Oxo-3-hydroxy-4-phosphobutanoate | cytosol | 1.1.1.290 | - | -
GDP diphosphokinase | ATP + GDP → AMP + H+ + Guanosine 3',5'-bis(diphosphate) | cytosol | 2.7.6.5 | WP_059062360.1 | -
Guanosine-3',5'-bis(diphosphate) 3'-diphosphatase | H2O + Guanosine 3',5'-bis(diphosphate) → GDP + Diphosphate | cytosol | 3.1.7.2 | WP_051981724.1 or WP_059062360.1 | -
GTP cyclohydrolase I | GTP + H2O → 2-Amino-4-hydroxy-6-(erythro-1,2,3-trihydroxypropyl)dihydropteridine triphosphate + Formate + H+ | cytosol | 3.5.4.16 | WP_059061719.1 | -
Dihydroneopterin triphosphate pyrophosphatase | 2-Amino-4-hydroxy-6-(erythro-1,2,3-trihydroxypropyl)dihydropteridine triphosphate + H2O → Dihydroneopterin monophosphate + H+ + Diphosphate | cytosol | 3.6.1.67 | WP_032124235.1 or WP_051981958.1 or WP_059059999.1 or WP_059060257.1 or WP_059060368.1 or WP_059061243.1 | -
Dihydroneopterin monophosphate dephosphorylase | Dihydroneopterin monophosphate + H2O → Dihydroneopterin + Phosphate | cytosol | 3.6.1.- | WP_059059999.1 or WP_059060368.1 or WP_079992851.1 | -
Dihydroneopterin aldolase reversible | Dihydroneopterin ⇌ 6-hydroxymethyl dihydropterin + Glycolaldehyde | cytosol | 4.1.2.25 | WP_059060317.1 | -
6-hydroxymethyl-dihydropterin pyrophosphokinase | 6-hydroxymethyl dihydropterin + ATP → 6-hydroxymethyl-dihydropterin pyrophosphate + AMP + H+ | cytosol | 2.7.6.3 | WP_051981850.1 | -
GTP cyclohydrolase II (25drapp) | GTP + 3 H2O → 2,5-Diamino-6-(ribosylamino)-4-(3H)-pyrimidinone 5'-phosphate + Formate + 2 H+ + Diphosphate | cytosol | 3.5.4.25 | WP_059060951.1 | -
Diaminohydroxyphosphoribosylaminopryrimidine deaminase (25drapp) | 2,5-Diamino-6-(ribosylamino)-4-(3H)-pyrimidinone 5'-phosphate + H+ + H2O → 5-Amino-6-(5'-phosphoribosylamino)uracil + Ammonium | cytosol | 3.5.4.26 | WP_079992805.1 | -
5-amino-6-(5-phosphoribosylamino)uracil reductase | 5-Amino-6-(5'-phosphoribosylamino)uracil + H+ + NADPH → 5-Amino-6-(5'-phosphoribitylamino)uracil + NADP+ | cytosol | 1.1.1.193 | WP_079992805.1 | -
Pyrimidine phosphatase | 5-Amino-6-(5'-phosphoribitylamino)uracil + H2O → 4-(1-D-Ribitylamino)-5-aminouracil + Phosphate | cytosol | 3.1.3.- | - | -
GTP diphosphokinase | ATP + GTP → AMP + Guanosine 3'-diphosphate 5'-triphosphate + H+ | cytosol | 2.7.6.5 | WP_059062360.1 | -
Guanosine 3'-diphosphate 5'-triphosphate 3'-diphosphatase | Guanosine 3'-diphosphate 5'-triphosphate + H2O → GTP + Diphosphate | cytosol | 3.1.7.2 | WP_051981724.1 or WP_059062360.1 | -
Isochorismate synthase | Chorismate ⇌ Isochorismate | cytosol | 5.4.4.2 | WP_059060443.1 | -
1-hydroxy-2-methyl-2-(E)-butenyl 4-diphosphate reductase (ipdp) | H+ + 1-hydroxy-2-methyl-2-(E)-butenyl 4-diphosphate + NADH → H2O + Isopentenyl diphosphate + NAD+ | cytosol | 1.17.1.2 | WP_032125315.1 or WP_032125701.1 | -
Lipoyl(octanoyl) transferase | H+ + Octanoyl-ACP (n-C8:0ACP) → Acyl carrier protein + Octanoate (protein bound) | cytosol | - | - | -
Lipoate synthase | [4Fe-4S] iron-sulfur cluster + 2 S-Adenosyl-L-methionine + H+ + NAD+ + Octanoate (protein bound) → [2Fe-2S] iron-sulfur cluster + 2 5'-Deoxyadenosine + 2 Fe2+ + Lipoate (protein bound) + 2 L-Methionine + NADH | cytosol | - | WP_059059673.1 | -
Biotin synthase | [2Fe-2S] iron-sulfur cluster + S-Adenosyl-L-methionine + Dethiobiotin → [2Fe-1S] desulfurated iron-sulfur cluster + Biotin + 5'-Deoxyadenosine + H+ + L-Methionine | cytosol | - | WP_059061566.1 | -
ISC [2Fe-2S] regeneration | [2Fe-1S] desulfurated iron-sulfur cluster + IscS with bound sulfur + IscU scaffold protein → 4 H+ + IscS sulfur acceptor protein + IscU with bound [2Fe-2S] cluster | cytosol | - | WP_032124823.1 and WP_059061239.1 | -
ISC Cysteine desulfuration | L-Cysteine + IscS sulfur acceptor protein → L-Alanine + IscS with bound sulfur | cytosol | - | WP_059061239.1 | -
ISC [2Fe-2S] Synthesis II | FADH2 + 2 Fe2+ + 2 IscS with bound sulfur + IscU with bound [2Fe-2S] cluster → FAD + 6 H+ + 2 IscS sulfur acceptor protein + IscU with two bound [2Fe-2S] clusters | cytosol | - | WP_032124823.1 and WP_059061239.1 | -
ISC [4Fe-4S] Reduction | FADH2 + 2 H+ + IscU with two bound [2Fe-2S] clusters → FAD + IscU with bound [4Fe-4S] cluster | cytosol | - | WP_032124823.1 and WP_059061239.1 | -
ISC [4Fe-4S] Transfer | 4 H+ + IscU with bound [4Fe-4S] cluster → [4Fe-4S] iron-sulfur cluster + IscU scaffold protein | cytosol | - | WP_032124823.1 and WP_059061239.1 | -
ISC [2Fe-2S] Transfer | 4 H+ + IscU with bound [2Fe-2S] cluster → [2Fe-2S] iron-sulfur cluster + IscU scaffold protein | cytosol | - | WP_032124823.1 and WP_059061239.1 | -
SUF [2Fe-2S] regeneration | [2Fe-1S] desulfurated iron-sulfur cluster + ATP + H2O + SufBCD scaffold complex + SufSE with bound sulfur → ADP + 5 H+ + Phosphate + SufBCD with bound [2Fe-2S] cluster + SufSE sulfur acceptor complex | cytosol | - | WP_032125865.1 and WP_051981824.1 and WP_059059736.1 and WP_059059738.1 and WP_059061487.1 | -
SUF [2Fe-2S] Transfer | 4 H+ + SufBCD with bound [2Fe-2S] cluster → [2Fe-2S] iron-sulfur cluster + SufBCD scaffold complex | cytosol | - | - | -
SUF Cysteine desulfuration | L-Cysteine + SufSE sulfur acceptor complex → L-Alanine + SufSE with bound sulfur | cytosol | - | WP_051981824.1 and WP_059061487.1 | -
NAD diphosphatase | H2O + NAD+ → AMP + 2 H+ + NMN | cytosol | 3.6.1.9 | WP_059060521.1 | -
Nicotinamide-nucleotide adenylyltransferase | ATP + H+ + NMN → NAD+ + Diphosphate | cytosol | 2.7.7.18 | WP_079992786.1 | -
NAD kinase | ATP + NAD+ → ADP + H+ + NADP+ | cytosol | 2.7.1.23 | WP_032125428.1 | -
NAD nucleosidase | H2O + NAD+ → ADPribose + H+ + Nicotinamide | cytosol | 3.5.1.- | - | -
Nicotinamidase | H2O + Nicotinamide → Nicotinate + Ammonium | cytosol | 3.5.1.19 | WP_059061408.1 or WP_059061642.1 | -
Nicotinic acid mononucleotide pyrophosphorylase | ATP + H2O + Nicotinate + 5-Phospho-alpha-D-ribose 1-diphosphate → ADP + Nicotinate D-ribonucleotide + Phosphate + Diphosphate | cytosol | 6.3.4.21 | WP_059061644.1 | -
Pantetheine-phosphate adenylyltransferase | ATP + H+ + Pantetheine 4'-phosphate → Dephospho-CoA + Diphosphate | cytosol | 2.7.7.3 | WP_059062137.1 | -
Dephospho-CoA kinase | ATP + Dephospho-CoA → ADP + CoA + H+ | cytosol | 2.7.1.24 | WP_032124871.1 or WP_079992930.1 | -
Ribosylnicotinamide kinase | ATP + N Ribosylnicotinamide C11H15N2O5 → ADP + H+ + NMN | cytosol | 2.7.1.22 | WP_059062125.1 | -
O-succinylbenzoate-CoA synthase | 2-Succinyl-6-hydroxy-2,4-cyclohexadiene-1-carboxylate → H2O + O-Succinylbenzoate | cytosol | 4.2.1.113 | WP_059061410.1 | -
O-succinylbenzoate-CoA ligase | ATP + CoA + O-Succinylbenzoate → AMP + Diphosphate + O-Succinylbenzoyl-CoA | cytosol | 6.2.1.26 | WP_059060455.1 | -
1,4-dihydroxy-2-napthoyl-CoA synthase | H+ + O-Succinylbenzoyl-CoA → 1,4-dihydroxy-2-napthoyl-CoA + H2O | cytosol | - | WP_032125324.1 | -
1,4-dihydroxy-2-napthoyl-CoA thioesterase | 1,4-dihydroxy-2-napthoyl-CoA + H2O → CoA + 1,4-Dihydroxy-2-naphthoate + H+ | cytosol | - | - | -
Naphthoate synthase | O-Succinylbenzoyl-CoA → CoA + 1,4-Dihydroxy-2-naphthoate | cytosol | 4.1.3.36 | WP_032125324.1 | -
Thiamine kinase | ATP + Thiamin → ADP + H+ + Thiamin monophosphate | cytosol | 2.7.1.89 | - | -
Thiamine-phosphate kinase | ATP + Thiamin monophosphate → ADP + Thiamine diphosphate | cytosol | 2.7.4.16 | WP_059061261.1 | -
Thiamin pyrophosphatase | H2O + Thiamine diphosphate → H+ + Phosphate + Thiamin monophosphate | cytosol | 3.6.1.15 | WP_059061243.1 | -

Genes: WP_032125406.1, WP_079992773.1, WP_032125903.1, WP_079992772.1, WP_059061725.1, WP_059060462.1, WP_079992805.1, WP_059061566.1, WP_059059536.1, WP_059060414.1, WP_059060951.1, WP_059060744.1, WP_059061352.1, WP_079992952.1, WP_059060453.1, WP_032125324.1, WP_059060317.1, WP_051981795.1, WP_051981936.1, WP_032125315.1, WP_032125701.1, WP_059059999.1, WP_059060368.1, WP_079992851.1, WP_032124235.1, WP_051981958.1, WP_059060257.1, WP_059061243.1, WP_032124871.1, WP_079992930.1, WP_059059839.1, WP_059060610.1, WP_032124341.1, WP_059060690.1, WP_059061141.1, WP_059061067.1, WP_059060533.1, WP_059062360.1, WP_051981724.1, WP_059059967.1, WP_079992750.1, WP_059061719.1, WP_059060288.1, WP_079992900.1, WP_051981850.1, WP_032124823.1, WP_059061239.1, WP_059060443.1, WP_059059673.1, WP_051981834.1, WP_059060521.1, WP_032125428.1, WP_059061644.1, WP_079992786.1, WP_059061408.1, WP_059061642.1, WP_059059574.1, WP_059059807.1, WP_079992792.1, WP_079992741.1, WP_059061165.1, WP_059062137.1, WP_059060952.1, WP_032125626.1, WP_059062125.1, WP_032125865.1, WP_051981824.1, WP_059059736.1, WP_059059738.1, WP_059061487.1, WP_059060455.1, WP_059061410.1, WP_059061261.1, WP_079992766.1, WP_059062429.1